Organism: Sapientia aquatica. Proteins placed by automatic annotation (unreviewed entries).

Member: glycine hydroxymethyltransferase (EC 2.1.2.1). Genes: glyA (E2I14_04170, A0A4R5W530)
  (6R)-5,10-methylene-5,6,7,8-tetrahydrofolate + glycine + H2O = (6S)-5,6,7,8-tetrahydrofolate + L-serine [RHEA:15481]
Member: methylenetetrahydrofolate reductase (NADH) (EC 1.5.1.54); methylenetetrahydrofolate reductase [NAD(P)H] (EC 1.5.1.20). Genes: metF (E2I14_09535, A0A4R5W269)
  (6S)-5-methyl-5,6,7,8-tetrahydrofolate + NAD(+) = (6R)-5,10-methylene-5,6,7,8-tetrahydrofolate + NADH + H(+) [RHEA:19821]
Member: formate--tetrahydrofolate ligase (EC 6.3.4.3). Genes: fhs (E2I14_10650, A0A4R5W260)
  (6S)-5,6,7,8-tetrahydrofolate + formate + ATP = (6R)-10-formyltetrahydrofolate + ADP + phosphate [RHEA:20221]
Member: methenyltetrahydrofolate cyclohydrolase (EC 3.5.4.9); methylenetetrahydrofolate dehydrogenase (NADP(+)) (EC 1.5.1.5). Genes: folD (E2I14_00130, A0A4R5W6W9)
  (6R)-5,10-methenyltetrahydrofolate + H2O = (6R)-10-formyltetrahydrofolate + H(+) [RHEA:23700]
  (6R)-5,10-methylene-5,6,7,8-tetrahydrofolate + NADP(+) = (6R)-5,10-methenyltetrahydrofolate + NADPH [RHEA:22812]

Pathway: tetrahydrofolate interconversion (one-carbon metabolism) in Sapientia aquatica.
